Protoporphyrin-IX biosynthesis in Dokdonia donghaensis DSW-1

Class: Porphyrin-containing compound metabolism. Proteins placed by automatic annotation (unreviewed entries).

Sub-pathway: 5-aminolevulinate from L-glutamyl-tRNA(Glu)
Step 1 of 2: glutamyl-tRNA reductase (EC 1.2.1.70). Genes: hemA (NV36_08240, A0A0A2H5S8)
  (S)-4-amino-5-oxopentanoate + tRNA(Glu) + NADP(+) = L-glutamyl-tRNA(Glu) + NADPH + H(+) [RHEA:12344]
Step 2 of 2: glutamate-1-semialdehyde 2,1-aminomutase (EC 5.4.3.8). Genes: hemL (NV36_11265, A0A0A2H426)
  (S)-4-amino-5-oxopentanoate = 5-aminolevulinate [RHEA:14265]

Sub-pathway: coproporphyrinogen-III from 5-aminolevulinate
Step 1 of 4: porphobilinogen synthase (EC 4.2.1.24). Genes: NV36_08285 (A0A0A2GWF3)
  2 5-aminolevulinate = porphobilinogen + 2 H2O + H(+) [RHEA:24064]
Step 4 of 4: uroporphyrinogen decarboxylase (EC 4.1.1.37). Genes: hemE (NV36_08255, A0A0A2GUC3)
  uroporphyrinogen III + 4 H(+) = coproporphyrinogen III + 4 CO2 [RHEA:19865]

Sub-pathway: protoporphyrin-IX from protoporphyrinogen-IX
Step 1 of 1. Genes: NV36_08210 (A0A0A2GU92)
  protoporphyrinogen IX + 3 A = protoporphyrin IX + 3 AH2 [RHEA:62000]
